A KEGG organism pathway
Organism: Gordonia phthalatica (Prokaryotes > Bacteria > Actinomycetota > Gordonia)
Derived from the reference map by orthology, which does not show that the pathway is active here.
Only part of this genome's gene assignments is listed here.

Reactions
* cis-beta-D-Glucosyl-2-hydroxycinnamate => cis-2-Hydroxycinnamate. cis-beta-D-Glucosyl-2-hydroxycinnamate + H2O <=> cis-2-Hydroxycinnamate + D-Glucose (R04998, EC 3.2.1.21). Catalysed by beta-glucosidase: ACH46_04670.

This pathway is Biosynthesis of various plant secondary metabolites - Gordonia phthalatica.
KEGG pathway goq00999
Class: Metabolism > Biosynthesis of other secondary metabolites
